Glycosaminoglycan biosynthesis - heparan sulfate / heparin - Hylobates moloch (silvery gibbon)
KEGG pathway hmh00534
Organism: Hylobates moloch (silvery gibbon) (Eukaryotes > Animals > Mammals > Primates)
The steps and any description are KEGG's general ones. This genome's genes are matched to them by orthology.
Class: Metabolism > Glycan biosynthesis and metabolism

Glycosaminoglycan biosynthesis, linkage tetrasaccharide (module M00057, complete in this genome)
1. [Protein]-L-serine => (Xyl)1 (Ser)1. UDP-D-xylose + [Protein]-L-serine <=> UDP + G00154 (R05925, EC 2.4.2.26). Catalysed by protein xylosyltransferase: XYLT1 (116462571), XYLT2 (116474344).
2. (Xyl)1 (Ser)1 => (Gal)1 (Xyl)1 (Ser)1. UDP-D-galactose + G00154 <=> UDP + G00155 (R05926, EC 2.4.1.133). Catalysed by xylosylprotein 4-beta-galactosyltransferase: B4GALT7 (116471880).
3. (Gal)1 (Xyl)1 (Ser)1 => (Gal)2 (Xyl)1 (Ser)1. UDP-D-galactose + G00155 <=> UDP + G00156 (R05927, EC 2.4.1.134). Catalysed by galactosylxylosylprotein 3-beta-galactosyltransferase: B3GALT6 (116812768).
4. (Gal)2 (Xyl)1 (Ser)1 => (Gal)2 (GlcA)1 (Xyl)1 (Ser)1. UDP-D-glucuronate + G00156 <=> UDP + G00157 (R05928, EC 2.4.1.135). Catalysed by galactosylgalactosylxylosylprotein 3-beta-glucuronosyltransferase 3: B3GAT3 (116468888).

Glycosaminoglycan biosynthesis, heparan sulfate backbone (module M00059, complete in this genome)
1. (Gal)2 (GlcA)1 (Xyl)1 (Ser)1 => (Gal)2 (GlcA)1 (GlcNAc)1 (Xyl)1 (Ser)1. UDP-N-acetyl-D-glucosamine + G00157 <=> UDP + G00162 (R05930, EC 2.4.1.223). Catalysed by alpha-1,4-N-acetylglucosaminyltransferase EXTL2: EXTL2 (116469707); alpha-1,4-N-acetylglucosaminyltransferase EXTL3: EXTL3 (116461920).
2. (Gal)2 (GlcA)1 (GlcNAc)1 (Xyl)1 (Ser)1 => (Gal)2 (GlcA)2 (GlcNAc)1 (Xyl)1 (Ser)1. UDP-D-glucuronate + G00162 <=> UDP + G00163 (R05935, EC 2.4.1.225). Catalysed by glucuronyl/N-acetylglucosaminyl transferase EXT1: EXT1 (116813541); glucuronyl/N-acetylglucosaminyl transferase EXT2: EXT2 (116476325).
3. (Gal)2 (GlcA)2 (GlcNAc)1 (Xyl)1 (Ser)1 => (Gal)2 (GlcA)2 (GlcNAc)2 (Xyl)1 (Ser)1. UDP-N-acetyl-D-glucosamine + G00163 <=> UDP + G00164 (R05936, EC 2.4.1.224). Catalysed by alpha-1,4-N-acetylglucosaminyltransferase EXTL1: EXTL1 (116813105); alpha-1,4-N-acetylglucosaminyltransferase EXTL3: EXTL3.

Further reactions
- G00164 + UDP-D-glucuronate <=> G00165 + UDP (R10138, EC 2.4.1.225). Catalysed by glucuronyl/N-acetylglucosaminyl transferase EXT1: EXT1; glucuronyl/N-acetylglucosaminyl transferase EXT2: EXT2.
- G00165 + UDP-N-acetyl-D-glucosamine <=> G13062 + UDP (R10139, EC 2.4.1.224). Catalysed by glucuronyl/N-acetylglucosaminyl transferase EXT1: EXT1; glucuronyl/N-acetylglucosaminyl transferase EXT2: EXT2.

Other genes on the map
- 116456807: basic proline-rich protein [K01024; EC 2.8.2.23]
- HS3ST1 (131380628): heparan sulfate glucosamine 3-O-sulfotransferase 1 [K01024; EC 2.8.2.23]
- GLCE (116482598): D-glucuronyl C5-epimerase isoform X1 [K01793; EC 5.1.3.17]
- HS2ST1 (116469812): heparan sulfate 2-O-sulfotransferase HS2ST1 [K02513; EC 2.8.2.-]
- 116464089: heparan sulfate 6-O-sulfotransferase HS6ST1 [K02514; EC 2.8.2.-]
- 116464090: heparan sulfate 6-O-sulfotransferase HS6ST1 [K02514; EC 2.8.2.-]
- NDST1 (116471718): bifunctional heparan sulfate N-deacetylase/N-sulfotransferase 1 [K02576; EC 3.5.1.-, 2.8.2.8]
- NDST2 (116459663): bifunctional heparan sulfate N-deacetylase/N-sulfotransferase 2 isoform X1 [K02577; EC 3.5.1.-, 2.8.2.8]
- 116463311: bifunctional heparan sulfate N-deacetylase/N-sulfotransferase 3 isoform X1 [K02578; EC 3.5.1.-, 2.8.2.8]
- 116463277: bifunctional heparan sulfate N-deacetylase/N-sulfotransferase 4 [K02579; EC 3.5.1.-, 2.8.2.8]
- HS3ST2 (116471133): heparan sulfate glucosamine 3-O-sulfotransferase 2 [K07808; EC 2.8.2.29]
- HS3ST3A1 (116458536): heparan sulfate glucosamine 3-O-sulfotransferase 3A1 [K07809; EC 2.8.2.30]
- 116458891: heparan sulfate glucosamine 3-O-sulfotransferase 3B1 [K07809; EC 2.8.2.30]
- HS6ST2 (116812046): heparan sulfate 6-O-sulfotransferase HS6ST2 [K08102; EC 2.8.2.-]
- 116465280: heparan sulfate 6-O-sulfotransferase HS6ST3 [K08103; EC 2.8.2.-]
- HS3ST5 (116471152): heparan sulfate glucosamine 3-O-sulfotransferase 5 [K08104; EC 2.8.2.23]

Modules complete in this genome
- Glycosaminoglycan biosynthesis, linkage tetrasaccharide (M00057)
- Glycosaminoglycan biosynthesis, heparan sulfate backbone (M00059)
